Organism: Mus musculus (translated from human by orthology)

Regulation collected from pathway and interaction resources:
Ar (Androgen receptor) regulates transcription of [this gene product] [HTRIdb; PMID 20610535]
Foxp3 (Forkhead box protein P3) regulates transcription of [this gene product] [HTRIdb; PMID 20554955]
Hif1a (Hypoxia-inducible factor 1-alpha) regulates transcription of [this gene product] [HTRIdb; PMID 19828020]
Binding partners, no direction known: Adam15 [DOMINO, HINT, HPRD, HuRI, IntAct, Lit-BM-17, SPIKE; PMID 16374509, 25825872]; Dnm1 [HINT, IntAct; PMID 18353773, 33961781]; Dnm2 [HINT, IntAct; PMID 18353773, 33961781]; Faslg [HINT, InnateDB, IntAct, Lit-BM-17, SPIKE; PMID 19807924, 33961781, 24291222, 26186194]; Naf1 [HINT, HuRI, IntAct; PMID 26496610, 32296183]; Ywhag [HINT, IntAct; PMID 33961781, 32814053]

Target: Snx33
Identifier: Q4VAA7
Protein name: Sorting nexin-33